N-acetylneuraminate degradation in Flexilinea flocculi

Class: Amino-sugar metabolism. Proteins placed by automatic annotation (unreviewed entries).

Sub-pathway: D-fructose 6-phosphate from N-acetylneuraminate
Step 3 of 5: N-acylglucosamine-6-phosphate 2-epimerase (EC 5.1.3.9). Genes: ATC1_13425 (A0A0S7BSM0)
  an N-acyl-D-glucosamine 6-phosphate = an N-acyl-D-mannosamine 6-phosphate [RHEA:23932]
Step 5 of 5: glucosamine-6-phosphate deaminase (EC 3.5.99.6). Genes: nagB (ATC1_1288, A0A0K8PA74)
  alpha-D-glucosamine 6-phosphate + H2O = beta-D-fructose 6-phosphate + NH4(+) [RHEA:12172]
